MapMan bin: Amino acid metabolism > degradation > arginine > arginase
Species: Ceratophyllum demersum
Database: MapMan bin assignment (PLAZA 5.0)
Identifier: 4.2.1.1
Parent bin: Amino acid metabolism > degradation > arginine

Genes assigned to this bin (1):
- CDE04G0300
